Organism: Digitaria exilis
Source: MapMan bin assignment (PLAZA 5.0)

Arabinogalactan-protein (53):
Dexi6A01G0012430, Dexi3A01G0012560, Dexi2A01G0004240, Dexi2B01G0005790, Dexi9A01G0005560, Dexi9A01G0012490, Dexi2B01G0007810, Dexi7B01G0010450, Dexi9B01G0043780, Dexi3A01G0035380, DexiUA01G0024920, Dexi2B01G0004080, Dexi9A01G0046080, Dexi9B01G0025990, Dexi3A01G0016440, Dexi3A01G0020500, Dexi6A01G0017550, Dexi3B01G0021020, Dexi4B01G0019070, Dexi9A01G0004640, Dexi2A01G0004230, Dexi9B01G0004410, Dexi2A01G0004430, Dexi2B01G0004000, Dexi9A01G0004660,
Dexi9A01G0044520, Dexi9B01G0045380, Dexi9A01G0005530, Dexi9B01G0015860, Dexi7A01G0008930, Dexi2A01G0006580, Dexi5A01G0030400, Dexi9B01G0000730, Dexi5B01G0030710, Dexi9A01G0026980, Dexi9B01G0004450, Dexi9B01G0005690, Dexi9A01G0005960, Dexi4A01G0019550, Dexi9B01G0004430, Dexi2B01G0006090, Dexi1B01G0024870, Dexi3B01G0012720, Dexi6B01G0010650, Dexi5B01G0005990, Dexi2A01G0008620, Dexi9B01G0005340, Dexi2A01G0006260, Dexi3B01G0037280, Dexi2B01G0003280,
Dexi6A01G0002790, Dexi6B01G0002690, Dexi5B01G0038070

Extensin (22):
Dexi5A01G0004310, Dexi1B01G0003870, Dexi4A01G0022820, Dexi5B01G0035860, Dexi9B01G0016840, Dexi9A01G0017160, Dexi3B01G0013540, Dexi9A01G0005370, Dexi5A01G0035890, Dexi4B01G0022290, Dexi3A01G0031890, Dexi1B01G0003570, Dexi9B01G0012670, Dexi9A01G0031480, Dexi9B01G0030330, DexiUA01G0023280, Dexi2B01G0030570, Dexi3B01G0033250, Dexi9B01G0005160, Dexi3A01G0013250, Dexi2A01G0031680, Dexi1A01G0003550

MapMan bin: Cell wall organisation > cell wall proteins > hydroxyproline-rich glycoprotein activities
Identifier: 21.4.1
Parent bin: Cell wall organisation > cell wall proteins
Child terms with annotated genes: Cell wall organisation > cell wall proteins > hydroxyproline-rich glycoprotein activities > arabinogalactan-protein activities (53); Cell wall organisation > cell wall proteins > hydroxyproline-rich glycoprotein activities > extensin activities (22)
